Pathway: ABC transporters - Vibrio metoecus
KEGG pathway vmt02010
Organism: Vibrio metoecus (Prokaryotes > Bacteria > other Gammaproteobacteria > Vibrio)
Genes are placed on KEGG's reference pathway by orthology. The organism may not use every step.
Class: Environmental Information Processing > Membrane transport

Interactions and regulation (reference wiring, genes placed by orthology):
* Sulfate/Thiosulfate is linked to the complex of QYQ96_11165 [cysA] + cysW + cysT + cysP (relation type not given).
* Orthophosphate is linked to the complex of pstB + pstA + pstC/QYQ96_10250 [pstC] + QYQ96_10265 [pstS]/QYQ96_13300 [pstS]/QYQ96_18050 [pstS] (relation type not given).
* Tungstate is linked to the complex of QYQ96_06535 [tupC] + QYQ96_06540 [tupB] + QYQ96_06545 [tupA] (relation type not given).
* L-Arginine is linked to the complex of artP + artQ + artM + QYQ96_13580 [artI] (relation type not given).
* Spermidine/Putrescine is linked to the complex of potA + potB + potC + QYQ96_06865 [potD] group (QYQ96_06865 [potD], QYQ96_06870 [potD], QYQ96_10365 [potD], QYQ96_17745 [potD]) (relation type not given).
* Thiamine is linked to the complex of thiQ + thiP + thiB (relation type not given).
* Fe3+ is linked to the complex of fbpC/QYQ96_10815 [afuC]/QYQ96_14245 [afuC] + QYQ96_10820 [afuB]/QYQ96_13880 [afuB]/QYQ96_14250 [afuB] + QYQ96_10825 [afuA]/QYQ96_13885 [afuA]/QYQ96_14240 [afuA] (relation type not given).
* Molybdate is linked to the complex of modC + modB + modA (relation type not given).
* L-Amino acid is linked to the complex of QYQ96_07130 [aapP] + QYQ96_07125 [aapM] + QYQ96_07120 [aapQ] + QYQ96_07115 [aapJ] (relation type not given).
* Lipoprotein is linked to the complex of lolD + lolC/lolE (relation type not given).
* L-Arginine/L-Ornithine is linked to the complex of QYQ96_05135 [aotP] + QYQ96_05145 [aotQ] + QYQ96_05150 [aotM] + QYQ96_05140 [aotJ] (relation type not given).
* S-Methyl-L-cysteine is linked to the complex of QYQ96_13180 [yxeO] + QYQ96_13185 [yxeN] + QYQ96_13190 [yxeM] (relation type not given).
* Lipopolysaccharide is linked to the complex of lptB + lptG + lptF (relation type not given).
* Heme is linked to the complex of ccmA + ccmB + QYQ96_04150 [ccmC] (relation type not given).
* Maltose/Maltodextrin is linked to the complex of malK + malG + malF + malE (relation type not given).
* Galactose oligosaccharide/Cyclomaltodextrin/Maltodextrin is linked to malK (relation type not given).
* Melibiose/Raffinose/Isomaltotriose is linked to QYQ96_18295 [msmE] (relation type not given).
* Mannitol/D-Sorbitol is linked to malK (relation type not given).
* D-Methionine is linked to the complex of metN + QYQ96_09470 [metI] + QYQ96_09475 [metQ] (relation type not given).
* Oligopeptide is linked to the complex of oppF + QYQ96_08435 [oppD] + oppC + oppB + QYQ96_08450 [oppA] (relation type not given).
* alpha,alpha-Trehalose/Maltose is linked to malK (relation type not given).
* Phospholipid is linked to the complex of mlaF + mlaE + mlaC + mlaD + QYQ96_01865 [mlaB] (relation type not given).
* Vitamin B12 is linked to the complex of btuD + btuC + btuF (relation type not given).
* Fe(III)hydroxamate is linked to the complex of QYQ96_04710 [fhuD]/QYQ96_12820 [fhuD] + fhuB + QYQ96_04715 [fhuC]/QYQ96_12825 [fhuC] (relation type not given).
* Zinc cation is linked to the complex of znuC + znuB + znuA (relation type not given).
* Methyl beta-D-galactoside is linked to the complex of mglA + mglC + mglB (relation type not given).
* AI-2/D-Ribose/D-Xylose is linked to the complex of rbsA + rbsC + rbsB (relation type not given).
* sn-Glycerol 3-phosphate is linked to the complex of QYQ96_06415 [ugpC] + ugpE + QYQ96_06425 [ugpA] + QYQ96_06430 [ugpB] (relation type not given).

Genes:
* cysP (QYQ96_11180): thiosulfate ABC transporter substrate-binding protein CysP [K02048]
* cysT (QYQ96_11175): sulfate/thiosulfate ABC transporter permease CysT [K02046]
* cysW (QYQ96_11170): sulfate ABC transporter permease subunit CysW [K02047]
* QYQ96_11165: sulfate/molybdate ABC transporter ATP-binding protein [K02045; EC 7.3.2.3]
* QYQ96_06545: substrate-binding domain-containing protein [K05772]
* QYQ96_06540: ABC transporter permease [K05773]
* QYQ96_06535: energy-coupling factor ABC transporter ATP-binding protein [K06857; EC 7.3.2.6]
* modA (QYQ96_13720): molybdate ABC transporter substrate-binding protein [K02020]
* modB (QYQ96_13725): molybdate ABC transporter permease subunit [K02018]
* modC (QYQ96_13730): molybdenum ABC transporter ATP-binding protein ModC [K02017; EC 7.3.2.5]
* QYQ96_10825: Fe(3+) ABC transporter substrate-binding protein [K02012]
* QYQ96_13885: ABC transporter substrate-binding protein [K02012]
* QYQ96_14240: putative 2-aminoethylphosphonate ABC transporter substrate-binding protein [K02012]
* QYQ96_10820: iron ABC transporter permease [K02011]
* QYQ96_13880: iron ABC transporter permease [K02011]
* QYQ96_14250: putative 2-aminoethylphosphonate ABC transporter permease subunit [K02011]
* QYQ96_10815: ABC transporter ATP-binding protein [K02010; EC 7.2.2.7]
* fbpC (QYQ96_13875): ferric ABC transporter ATP-binding protein [K02010; EC 7.2.2.7]
* QYQ96_14245: putative 2-aminoethylphosphonate ABC transporter ATP-binding protein [K02010; EC 7.2.2.7]
* thiB (QYQ96_01760): thiamine ABC transporter substrate binding subunit [K02064]
* thiP (QYQ96_01765): thiamine/thiamine pyrophosphate ABC transporter permease ThiP [K02063]
* thiQ (QYQ96_01770): thiamine ABC transporter ATP-binding protein [K02062; EC 7.6.2.15]
* QYQ96_06865: extracellular solute-binding protein [K11069]
* QYQ96_06870: extracellular solute-binding protein [K11069]
* QYQ96_10365: spermidine/putrescine ABC transporter substrate-binding protein [K11069]
* QYQ96_17745: spermidine/putrescine ABC transporter substrate-binding protein [K11069]
* potC (QYQ96_06860): spermidine/putrescine ABC transporter permease PotC [K11070]
* potB (QYQ96_06855): spermidine/putrescine ABC transporter permease PotB [K11071]
* potA (QYQ96_06850): spermidine/putrescine ABC transporter ATP-binding protein PotA [K11072; EC 7.6.2.11]
* malE (QYQ96_17210): maltose/maltodextrin ABC transporter substrate-binding protein MalE [K10108]
* malF (QYQ96_17205): maltose ABC transporter permease MalF [K10109]
* malG (QYQ96_17200): maltose ABC transporter permease MalG [K10110]
* malK (QYQ96_17215): maltose/maltodextrin ABC transporter ATP-binding protein MalK [K10111; EC 7.5.2.-]
* QYQ96_18295: ABC transporter substrate-binding protein [K10117]
* mlaC (QYQ96_01860): phospholipid-binding protein MlaC [K07323]
* mlaD (QYQ96_01855): outer membrane lipid asymmetry maintenance protein MlaD [K02067]
* mlaE (QYQ96_01850): lipid asymmetry maintenance ABC transporter permease subunit MlaE [K02066]
* QYQ96_01865: lipid asymmetry maintenance protein MlaB [K07122]
* mlaF (QYQ96_01845): phospholipid ABC transporter ATP-binding protein MlaF [K02065]
* rbsB (QYQ96_18605): ribose ABC transporter substrate-binding protein RbsB [K10439]
* rbsC (QYQ96_18600): ribose ABC transporter permease [K10440]
* rbsA (QYQ96_18595): ribose ABC transporter ATP-binding protein RbsA [K10441; EC 7.5.2.7]
* rbsD (QYQ96_18590): D-ribose pyranase [K06726; EC 5.4.99.62]
* mglB (QYQ96_07275): galactose/glucose ABC transporter substrate-binding protein MglB [K10540]
* mglC (QYQ96_07265): galactose/methyl galactoside ABC transporter permease MglC [K10541]
* mglA (QYQ96_07270): galactose/methyl galactoside ABC transporter ATP-binding protein MglA [K10542; EC 7.5.2.11]
* QYQ96_06430: extracellular solute-binding protein [K05813]
* QYQ96_06425: ABC transporter permease subunit [K05814]
* ugpE (QYQ96_06420): sn-glycerol-3-phosphate ABC transporter permease UgpE [K05815]
* QYQ96_06415: sn-glycerol-3-phosphate import ATP-binding protein UgpC [K05816; EC 7.6.2.10]
* QYQ96_10265: phosphate ABC transporter substrate-binding protein [K02040]
* QYQ96_13300: phosphate ABC transporter substrate-binding protein PstS family protein [K02040]
* QYQ96_18050: phosphate ABC transporter substrate-binding protein [K02040]
* QYQ96_10250: ABC transporter permease subunit [K02037]
* pstC (QYQ96_18055): phosphate ABC transporter permease subunit PstC [K02037]
* pstA (QYQ96_10245): phosphate ABC transporter permease PstA [K02038]
* pstA (QYQ96_18060): phosphate ABC transporter permease PstA [K02038]
* pstB (QYQ96_10240): phosphate ABC transporter ATP-binding protein PstB [K02036; EC 7.3.2.1]
* pstB (QYQ96_18065): phosphate ABC transporter ATP-binding protein PstB [K02036; EC 7.3.2.1]
* QYQ96_13580: arginine ABC transporter substrate-binding protein [K09997]
* artM (QYQ96_13590): arginine ABC transporter permease ArtM [K09998]
* artQ (QYQ96_13585): arginine ABC transporter permease ArtQ [K09999]
* artP (QYQ96_13575): arginine ABC transporter ATP-binding protein ArtP [K10000; EC 7.4.2.1]
* QYQ96_07115: amino acid ABC transporter substrate-binding protein [K09969]
* QYQ96_07120: amino acid ABC transporter permease [K09970]
* QYQ96_07125: amino acid ABC transporter permease [K09971]
* QYQ96_07130: amino acid ABC transporter ATP-binding protein [K09972; EC 7.4.2.1]
* QYQ96_13190: amino acid ABC transporter substrate-binding protein [K16961]
* QYQ96_13185: amino acid ABC transporter permease [K16962]
* QYQ96_13180: amino acid ABC transporter ATP-binding protein [K16963]
* QYQ96_05140: ABC transporter substrate-binding protein [K10022]
* QYQ96_05150: ABC transporter permease [K10023]
* QYQ96_05145: ABC transporter permease [K10024]
* QYQ96_05135: ABC transporter ATP-binding protein [K10025; EC 7.4.2.1]
* QYQ96_09475: MetQ/NlpA family lipoprotein [K02073]
* QYQ96_09470: methionine ABC transporter permease [K02072]
* metN (QYQ96_09465): methionine ABC transporter ATP-binding protein MetN [K02071]
* QYQ96_08450: ABC transporter substrate-binding protein [K15580]
* oppB (QYQ96_08445): oligopeptide ABC transporter permease OppB [K15581]
* oppC (QYQ96_08440): oligopeptide ABC transporter permease OppC [K15582]
* QYQ96_08435: ABC transporter ATP-binding protein [K15583]
* oppF (QYQ96_08430): murein tripeptide/oligopeptide ABC transporter ATP binding protein OppF [K10823]
* QYQ96_05825: ABC transporter substrate-binding protein [K19226]
* QYQ96_05820: ABC transporter permease subunit [K19227]
* QYQ96_05815: ABC transporter permease subunit [K19228]
* QYQ96_05810: ATP-binding cassette domain-containing protein [K19229]
* QYQ96_05805: ABC transporter ATP-binding protein [K19230]
* QYQ96_14290: extracellular solute-binding protein [K13893]
* QYQ96_14295: microcin C ABC transporter permease YejB [K13894]
* QYQ96_14300: ABC transporter permease [K13895]
* QYQ96_14305: ABC transporter ATP-binding protein [K13896]
* QYQ96_04710: iron-siderophore ABC transporter substrate-binding protein [K23227]
* QYQ96_12820: iron-siderophore ABC transporter substrate-binding protein [K23227]
* fhuB (QYQ96_04705): Fe(3+)-hydroxamate ABC transporter permease FhuB [K23228]
* fhuB (QYQ96_12815): Fe(3+)-hydroxamate ABC transporter permease FhuB [K23228]
* QYQ96_04715: ATP-binding cassette domain-containing protein [K10829; EC 7.2.2.16]
* QYQ96_12825: ABC transporter ATP-binding protein [K10829; EC 7.2.2.16]
* btuF (QYQ96_02545): vitamin B12 ABC transporter substrate-binding protein BtuF [K06858]
* btuC (QYQ96_07720): vitamin B12 ABC transporter permease BtuC [K06073]
* btuD (QYQ96_07715): vitamin B12 ABC transporter ATP-binding protein BtuD [K06074; EC 7.6.2.8]
* znuA (QYQ96_04030): zinc ABC transporter substrate-binding protein ZnuA [K09815]
* znuB (QYQ96_04020): zinc ABC transporter permease subunit ZnuB [K09816]
* znuC (QYQ96_04025): zinc ABC transporter ATP-binding protein ZnuC [K09817; EC 7.2.2.20]
* lolC (QYQ96_05035): lipoprotein-releasing ABC transporter permease subunit LolC [K09808]
* lolE (QYQ96_05045): lipoprotein-releasing ABC transporter permease subunit LolE [K09808]
* lolD (QYQ96_05040): lipoprotein-releasing ABC transporter ATP-binding protein LolD [K09810; EC 7.6.2.-]
* ccmD (QYQ96_04155): heme exporter protein CcmD [K02196]
* QYQ96_04150: heme ABC transporter permease [K02195]
* ccmB (QYQ96_04145): heme exporter protein CcmB [K02194]
* ccmA (QYQ96_04140): cytochrome c biogenesis heme-transporting ATPase CcmA [K02193; EC 7.6.2.5]
* lptF (QYQ96_01960): LPS export ABC transporter permease LptF [K07091]
* lptG (QYQ96_01965): LPS export ABC transporter permease LptG [K11720]
* lptB (QYQ96_01815): LPS export ABC transporter ATP-binding protein [K06861; EC 7.5.2.5]
* ftsX (QYQ96_00645): permease-like cell division protein FtsX [K09811]
* ftsE (QYQ96_00640): cell division ATP-binding protein FtsE [K09812]
* msbA (QYQ96_05060): lipid A ABC transporter ATP-binding protein/permease MsbA [K11085; EC 7.5.2.6]
* QYQ96_12835: ABC transporter ATP-binding protein [K18893]
* vcaM (QYQ96_18190): multidrug efflux ABC transporter VcaM [K18893]
* QYQ96_17620: type I secretion system permease/ATPase [K12541]
* cydC (QYQ96_08010): cysteine/glutathione ABC transporter ATP-binding protein/permease CydC [K16012]
* cydD (QYQ96_08005): cysteine/glutathione ABC transporter permease/ATP-binding protein CydD [K16013]
